A KEGG organism pathway
Organism: Phreatobacter aquaticus (Prokaryotes > Bacteria > Alphaproteobacteria > Phreatobacter)
Derived from the reference map by orthology, which does not show that the pathway is active here.
Only part of this genome's gene assignments is listed here.

## Reaction sequence 1
1) L-Tyrosine <=> 3-(4-Hydroxyphenyl)pyruvate. L-Tyrosine + 2-Oxoglutarate <=> 3-(4-Hydroxyphenyl)pyruvate + L-Glutamate (R00734, EC 2.6.1.1, 2.6.1.9). Catalysed by aspartate aminotransferase: E8L99_22235; histidinol-phosphate aminotransferase: E8L99_02895.
2) 3-(4-Hydroxyphenyl)pyruvate => Homogentisate. 3-(4-Hydroxyphenyl)pyruvate + Oxygen <=> Homogentisate + CO2 (R02521, EC 1.13.11.27). Catalysed by 4-hydroxyphenylpyruvate dioxygenase: hppD (E8L99_02325).
3) Homogentisate => 4-Maleylacetoacetate. Homogentisate + Oxygen <=> 4-Maleylacetoacetate (R02519, EC 1.13.11.5). Catalysed by homogentisate 1,2-dioxygenase: E8L99_15725.
4) 4-Maleylacetoacetate <=> 4-Fumarylacetoacetate (R03181, EC 5.2.1.2). Catalysed by maleylacetoacetate isomerase: maiA (E8L99_08670).
5) 4-Fumarylacetoacetate => Acetoacetate + Fumarate. Acetoacetate + Fumarate <=> 4-Fumarylacetoacetate + H2O (R01364, EC 3.7.1.2). Catalysed by fumarylacetoacetate (FAA) hydrolase: E8L99_08660.

## Further reactions
2-Hydroxy-5-carboxymethylmuconate semialdehyde <=> 5-Carboxymethyl-2-hydroxymuconate. 2-Hydroxy-5-carboxymethylmuconate semialdehyde + NAD+ + H2O <=> 5-Carboxymethyl-2-hydroxymuconate + NADH + H+ (R04418, EC 1.2.1.60). Catalysed by 5-carboxymethyl-2-hydroxymuconic-semialdehyde dehydrogenase: hpaE (E8L99_12235).
5-Carboxymethyl-2-hydroxymuconate <=> 5-Carboxy-2-oxohept-3-enedioate (R04379, EC 5.3.3.10). Catalysed by 5-carboxymethyl-2-hydroxymuconate isomerase: E8L99_12230.
Tyramine => 4-Hydroxyphenylacetaldehyde. Tyramine + H2O + Oxygen <=> 4-Hydroxyphenylacetaldehyde + Ammonia + Hydrogen peroxide (R02382, EC 1.4.3.21). Catalysed by primary-amine oxidase: E8L99_01560.
3-Fumarylpyruvate => Pyruvate + Fumarate. 3-Fumarylpyruvate + H2O <=> Fumarate + Pyruvate (R01085, EC 3.7.1.20). Catalysed by fumarylpyruvate hydrolase: E8L99_03295, E8L99_12205.
2-Hydroxyhepta-2,4-dienedioate => 2,4-Dihydroxyhept-2-enedioate. 2-Hydroxyhepta-2,4-dienedioate + H2O <=> 2,4-Dihydroxyhept-2-enedioate (R06897, EC 4.2.1.-). Catalysed by 2-oxo-hept-3-ene-1,7-dioate hydratase: hpaH (E8L99_01210).
2,4-Dihydroxyhept-2-enedioate => Succinate semialdehyde. Succinate semialdehyde + Pyruvate <=> 2,4-Dihydroxyhept-2-enedioate (R01647, EC 4.1.2.52). Catalysed by 4-hydroxy-2-oxoheptanedioate aldolase: E8L99_05815, E8L99_20705.
Succinate semialdehyde => Succinate. Succinate semialdehyde + NAD+ + H2O <=> Succinate + NADH + H+ (R00713, EC 1.2.1.16). Catalysed by succinate-semialdehyde dehydrogenase / glutarate-semialdehyde dehydrogenase: E8L99_13980.
Succinate semialdehyde => Succinate. Succinate semialdehyde + NADP+ + H2O <=> Succinate + NADPH + H+ (R00714, EC 1.2.1.16, 1.2.1.79). Catalysed by succinate-semialdehyde dehydrogenase / glutarate-semialdehyde dehydrogenase: E8L99_13980.
2-Oxohept-3-enedioate => 2,4-Dihydroxyhept-2-enedioate. 2-Oxohept-3-enedioate + H2O <=> 2,4-Dihydroxyhept-2-enedioate (R04132, EC 4.2.1.-). Catalysed by 2-oxo-hept-3-ene-1,7-dioate hydratase: hpaH.
Dopamine => 3,4-Dihydroxyphenylacetaldehyde. Dopamine + H2O + Oxygen <=> 3,4-Dihydroxyphenylacetaldehyde + Ammonia + Hydrogen peroxide (R04300, EC 1.4.3.21). Catalysed by primary-amine oxidase: E8L99_01560.
(R)-3-(4-Hydroxyphenyl)lactate <=> 3-(4-Hydroxyphenyl)pyruvate. (R)-3-(4-Hydroxyphenyl)lactate + NAD+ <=> 3-(4-Hydroxyphenyl)pyruvate + NADH + H+ (R03337, EC 1.1.1.237). Catalysed by hydroxycarboxylate dehydrogenase B: E8L99_16820.
(R)-3-(4-Hydroxyphenyl)lactate <=> 3-(4-Hydroxyphenyl)pyruvate. (R)-3-(4-Hydroxyphenyl)lactate + NADP+ <=> 3-(4-Hydroxyphenyl)pyruvate + NADPH + H+ (R03339, EC 1.1.1.237). Catalysed by hydroxycarboxylate dehydrogenase B: E8L99_16820.
3,4-Dihydroxyphenylethyleneglycol <=> 3,4-Dihydroxymandelaldehyde. 3,4-Dihydroxyphenylethyleneglycol + NAD+ <=> 3,4-Dihydroxymandelaldehyde + NADH + H+ (R04880, EC 1.1.1.1). Catalysed by S-(hydroxymethyl)glutathione dehydrogenase / alcohol dehydrogenase: E8L99_04880; alcohol dehydrogenase, propanol-preferring: E8L99_00355.

Name of this pathway: Tyrosine metabolism - Phreatobacter aquaticus
KEGG pathway paqt00350
Class: Metabolism > Amino acid metabolism
